beta-Alanine metabolism - Thalassospira lucentensis
KEGG pathway tlu00410
Organism: Thalassospira lucentensis (Prokaryotes > Bacteria > Alphaproteobacteria > Thalassospira)
Derived from the reference map by orthology, which does not show that the pathway is active here.
Class: Metabolism > Metabolism of other amino acids

Pyrimidine degradation, uracil => beta-alanine, thymine => 3-aminoisobutanoate (module M00046, complete in this genome):
(1) Uracil <=> 5,6-Dihydrouracil. 5,6-Dihydrouracil + NAD+ <=> Uracil + NADH + H+ (R00977, EC 1.3.1.1). Catalysed by dihydropyrimidine dehydrogenase (NAD+) subunit PreT: R1T41_01065; dihydropyrimidine dehydrogenase (NAD+) subunit PreA: preA (R1T41_01060).
(2) 5,6-Dihydrouracil <=> 3-Ureidopropionate. 5,6-Dihydrouracil + H2O <=> 3-Ureidopropionate (R02269, EC 3.5.2.2). Catalysed by dihydropyrimidinase: hydA (R1T41_01010).
(3) 3-Ureidopropionate <=> beta-Alanine. 3-Ureidopropionate + H2O <=> beta-Alanine + CO2 + Ammonia (R00905, EC 3.5.1.6). Catalysed by beta-ureidopropionase: R1T41_01035; beta-ureidopropionase / N-carbamoyl-L-amino-acid hydrolase: R1T41_01055.
(4) New starting compound: Thymine => (R)-5,6-Dihydrothymine. (R)-5,6-Dihydrothymine + NAD+ <=> Thymine + NADH + H+ (R11026, EC 1.3.1.1). Catalysed by dihydropyrimidine dehydrogenase (NAD+) subunit PreT: R1T41_01065; dihydropyrimidine dehydrogenase (NAD+) subunit PreA: preA.
(5) (R)-5,6-Dihydrothymine => (R)-3-Ureidoisobutyrate. (R)-5,6-Dihydrothymine + H2O <=> (R)-3-Ureidoisobutyrate (R03055, EC 3.5.2.2). Catalysed by dihydropyrimidinase: hydA.
(6) (R)-3-Ureidoisobutyrate => (R)-3-Amino-2-methylpropanoate. (R)-3-Ureidoisobutyrate + H2O <=> (R)-3-Amino-2-methylpropanoate + CO2 + Ammonia (R04666, EC 3.5.1.6). Catalysed by beta-ureidopropionase: R1T41_01035; beta-ureidopropionase / N-carbamoyl-L-amino-acid hydrolase: R1T41_01055.

Further reactions:
Propanoyl-CoA <=> Propenoyl-CoA. Electron-transferring flavoprotein + Propanoyl-CoA <=> Reduced electron-transferring flavoprotein + Propenoyl-CoA (R04432, EC 1.3.8.1). Catalysed by butyryl-CoA dehydrogenase: R1T41_06055.
Propenoyl-CoA <=> 3-Hydroxypropionyl-CoA. 3-Hydroxypropionyl-CoA <=> Propenoyl-CoA + H2O (R03045, EC 4.2.1.17). Catalysed by enoyl-CoA hydratase: R1T41_08555.
3-Oxopropanoate => Acetyl-CoA. 3-Oxopropanoate + CoA + NAD+ <=> Acetyl-CoA + CO2 + NADH + H+ (R00705, EC 1.2.1.18, 1.2.1.27). Catalysed by malonate-semialdehyde dehydrogenase (acetylating) / methylmalonate-semialdehyde dehydrogenase: R1T41_01475.
3-Oxopropanoate => Acetyl-CoA. 3-Oxopropanoate + CoA + NADP+ <=> Acetyl-CoA + CO2 + NADPH + H+ (R00706, EC 1.2.1.18). Catalysed by malonate-semialdehyde dehydrogenase (acetylating) / methylmalonate-semialdehyde dehydrogenase: R1T41_01475.
3-Oxopropanoate <=> beta-Alanine. L-Alanine + 3-Oxopropanoate <=> Pyruvate + beta-Alanine (R00907, EC 2.6.1.18). Catalysed by beta-alanine--pyruvate transaminase: R1T41_01040.
beta-Alanine => Pantothenate. ATP + (R)-Pantoate + beta-Alanine <=> AMP + Diphosphate + Pantothenate (R02473, EC 6.3.2.1). Catalysed by pantoate--beta-alanine ligase: panC (R1T41_10105).
Malonyl-CoA => Acetyl-CoA. Malonyl-CoA <=> Acetyl-CoA + CO2 (R00233, EC 4.1.1.9). Catalysed by malonyl-CoA decarboxylase: R1T41_15205, R1T41_19500.
3-Aminopropanal => beta-Alanine. 3-Aminopropanal + NAD+ + H2O <=> beta-Alanine + NADH + H+ (R00904, EC 1.2.1.3). Catalysed by aldehyde dehydrogenase (NAD+): R1T41_04760, R1T41_04935, R1T41_18660.
4-Aminobutyraldehyde => 4-Aminobutanoate. 4-Aminobutyraldehyde + NAD+ + H2O <=> 4-Aminobutanoate + NADH + H+ (R02549, EC 1.2.1.3). Catalysed by aldehyde dehydrogenase (NAD+): R1T41_04760, R1T41_04935, R1T41_18660.

Modules complete in this genome:
Pyrimidine degradation, uracil => beta-alanine, thymine => 3-aminoisobutanoate (M00046)
